One subsystem of EMBL GEMs Isoptericola dokdonensis DS 3, a genome-scale metabolic model of Isoptericola dokdonensis DS 3: 5 reactions and 3 genes.
The model file names no subsystems; reactions are grouped by the subsystem or pathway that their identifiers have in BiGG, VMH, KEGG or MetaCyc, so a group may be only a fragment of its pathway.

- Reduced FMN + O2 + Taurine → Aminoacetaldehyde + FMN + H+ + H2O + Sulfite in the cytosol. FMNH2 dependent monooxygenase, no gene assigned.
- Aminoacetaldehyde + H2O + NAD+ → Glycine + 2 H+ + NADH in the cytosol. Aminoacetaldehyde oxidation, encoded by WP_068202349.1.
- 2 Reduced glutathione + Thiosulfate ⇌ Oxidized glutathione + Hydrogen sulfide + Sulfite in the cytosol. Thiosulfate Reductase (EC 2.8.1.3), no gene assigned.
- H2O + Bimane conjugated mycothiol (mtb) → 1D-myo-inositol 2-deoxy-D-glucopyranoside + Acetyl-cystine-bimane in the cytosol. MSHAMID, encoded by WP_068205376.1.
- Acetyl-CoA + Cys-1D-myo-inositol 2-deoxy-D-glucopyranoside → CoA + Mycothiol (reduced) in the cytosol. Mycothiol synthase, encoded by WP_068202807.1.

Genes: WP_068202349.1, WP_068205376.1, WP_068202807.1

Subsystem: Sulfur metabolism